L-lysine degradation via saccharopine pathway in Paraburkholderia largidicola

Class: Amino-acid degradation. Proteins placed by automatic annotation (unreviewed entries).

Sub-pathway: glutaryl-CoA from L-lysine
Step 6 of 6: dihydrolipoyllysine-residue succinyltransferase (EC 2.3.1.61). Genes: sucB (PPGU16_19270, A0A7I8BL15)
  N(6)-[(R)-dihydrolipoyl]-L-lysyl-[protein] + succinyl-CoA = N(6)-[(R)-S(8)-succinyldihydrolipoyl]-L-lysyl-[protein] + CoA [RHEA:15213]
